FES
Organism: Homo sapiens
Modification: phosphorylation
Evidence: text mining, prediction, high-throughput screens or automatic expansion of pathway diagrams; not curated as such by hand; the effect may be indirect
Protein name: Tyrosine-protein kinase Fes/Fps

Proteins and sites reported downstream:
- DPYSL2: Tyr32 [Sparser; PMID 32655376]